One subsystem of Hypericibacter-adhaerens (paromita98/RECONSTRUCTION-OF-GENOME-SCALE-METABOLIC-MODEL), a genome-scale metabolic model of Hypericibacter adhaerens: 3 reactions and 3 genes.

1. L-serine ammonia-lyase, EC 4.3.1.17, 4.2.1.13
   L-Serine -> Pyruvate + NH3  (cytosol)
   Genes: NZ_CP042582_1_2004512_2003568
   KEGG R00220, R00223; MetaNetX MNXR104339

2. L-threonine ammonia-lyase (2-oxobutanoate-forming), EC 4.3.1.19, 4.2.1.16
   L-Threonine -> NH3 + 2-Oxobutyrate  (cytosol)
   KEGG R00996; MetaNetX MNXR104714

3. ATP:branched-chain-fatty-acid 1-phosphotransferase, EC 2.7.2.7, 2.7.2.1, 2.7.2.15, 2.7.2.14
   H+ + ATP + Isobutyrate <-> ADP + 2-Methylpropionyl phosphate  (cytosol)
   Genes: NZ_CP042582_1_1335002_1333824 or NZ_CP042582_1_969495_970637
   KEGG R04002; MetaNetX MNXR108581

Genes: NZ_CP042582_1_2004512_2003568, NZ_CP042582_1_1335002_1333824, NZ_CP042582_1_969495_970637

Subsystem: L-threonine degradation I